Glycerol degradation via glycerol kinase pathway in Niallia circulans

Class: Polyol metabolism. Proteins placed by automatic annotation (unreviewed entries).

Sub-pathway: sn-glycerol 3-phosphate from glycerol
Step 1 of 1: glycerol kinase (EC 2.7.1.30). Genes: glpK (ABW02_03295, A0A0J1IPR5)
  glycerol + ATP = sn-glycerol 3-phosphate + ADP + H(+) [RHEA:21644]

Sub-pathway: glycerone phosphate from sn-glycerol 3-phosphate (anaerobic route)
Step 1 of 1: glycerol-3-phosphate dehydrogenase (EC 1.1.5.3). Genes: ABW02_03300 (A0A0J1LGA5)
  a quinone + sn-glycerol 3-phosphate = dihydroxyacetone phosphate + a quinol [RHEA:18977]
